A KEGG organism pathway
Organism: Vairimorpha ceranae (Eukaryotes > Fungi > Fungi incertae sedis > Microsporidia)
Genes are placed on KEGG's reference pathway by orthology. The organism may not use every step.

Genes:
- NCER_100950: hypothetical protein [K03033]
- NCER_101516: hypothetical protein [K03035]
- NCER_101150: hypothetical protein [K03036]
- NCER_100072: hypothetical protein [K03037]
- NCER_100546: hypothetical protein [K03038]
- NCER_101324: hypothetical protein [K03039]
- NCER_100421: hypothetical protein [K03030]
- NCER_100429: hypothetical protein [K03028]
- NCER_101957: hypothetical protein [K03032]
- NCER_100015: hypothetical protein [K03061]
- NCER_102096: hypothetical protein [K03062]
- NCER_100476: hypothetical protein [K03066]
- NCER_100711: hypothetical protein [K03064]
- NCER_100180: hypothetical protein [K03065]
- NCER_100068: hypothetical protein [K03063]
- NCER_102237: hypothetical protein [K02726; EC 3.4.25.1]
- NCER_100461: hypothetical protein [K02728; EC 3.4.25.1]
- NCER_100534: hypothetical protein [K02731; EC 3.4.25.1]
- NCER_100782: hypothetical protein [K02729; EC 3.4.25.1]
- NCER_101068: hypothetical protein [K02727; EC 3.4.25.1]
- NCER_100618: hypothetical protein [K02738; EC 3.4.25.1]
- NCER_101573: hypothetical protein [K02739; EC 3.4.25.1]
- NCER_101004: hypothetical protein [K02735; EC 3.4.25.1]
- NCER_101331: hypothetical protein [K02734; EC 3.4.25.1]
- NCER_100054: hypothetical protein [K02737; EC 3.4.25.1]
- NCER_102070: hypothetical protein [K02732; EC 3.4.25.1]

This pathway is Proteasome - Vairimorpha ceranae.
KEGG pathway nce03050
Class: Genetic Information Processing > Folding, sorting and degradation

The proteasome is a protein-destroying apparatus involved in many essential cellular functions, such as regulation of cell cycle, cell differentiation, signal transduction pathways, antigen processing for appropriate immune responses, stress signaling, inflammatory responses, and apoptosis. It is capable of degrading a variety of cellular proteins in a rapid and timely fashion and most substrate proteins are modified by ubiquitin before their degradation by the proteasome. The proteasome is a large protein complex consisting of a proteolytic core called the 20S particle and ancillary factors that regulate its activity in various ways. The most common form is the 26S proteasome containing one 20S core particle and two 19S regulatory particles that enable the proteasome to degrade ubiquitinated proteins by an ATP-dependent mechanism. Another form is the immunoproteasome containing two 11S regulatory particles, PA28 alpha and PA28 beta, which are induced by interferon gamma under the conditions of intensified immune response. Other regulatory particles include PA28 gamma and PA200. Although PA28 gamma also belongs to a family of activators of the 20S proteasome, it is localized within the nucleus and forms a homoheptamer. PA28 gamma has been implicated in the regulation of cell cycle progression and apoptosis. PA200 has been identified as a large nuclear protein that stimulates proteasomal hydrolysis of peptides.
